AMP biosynthesis via de novo pathway in Mycobacterium aquaticum

Class: Purine metabolism. Proteins placed by automatic annotation (unreviewed entries).

Sub-pathway: AMP from IMP
Step 1 of 2: adenylosuccinate synthase (EC 6.3.4.4). Genes: purA (BST13_17650, A0A1X0AVT3)
  IMP + L-aspartate + GTP = N(6)-(1,2-dicarboxyethyl)-AMP + GDP + phosphate + 2 H(+) [RHEA:15753]
Step 2 of 2: adenylosuccinate lyase (EC 4.3.2.2). Genes: BST13_22785 (A0A1X0AQQ7)
  N(6)-(1,2-dicarboxyethyl)-AMP = fumarate + AMP [RHEA:16853]
  (2S)-2-[5-amino-1-(5-phospho-beta-D-ribosyl)imidazole-4-carboxamido]succinate = 5-amino-1-(5-phospho-beta-D-ribosyl)imidazole-4-carboxamide + fumarate [RHEA:23920]
